A KEGG organism pathway
Organism: Peribacillus muralis (Prokaryotes > Bacteria > Bacilli > Peribacillus)
The steps and any description are KEGG's general ones. This genome's genes are matched to them by orthology.

## Reactions
1-Acyl-sn-glycerol 3-phosphate => Phosphatidate. Phosphatidate + CoA <=> 1-Acyl-sn-glycerol 3-phosphate + Acyl-CoA (R02241, EC 2.3.1.51). Catalysed by 1-acyl-sn-glycerol-3-phosphate acyltransferase: ABE28_014360.
Glycerol => sn-Glycerol 3-phosphate. ATP + Glycerol <=> ADP + sn-Glycerol 3-phosphate (R00847, EC 2.7.1.30). Catalysed by glycerol kinase: ABE28_021020.
Acyl phosphate + sn-Glycerol 3-phosphate => 1-Acyl-sn-glycerol 3-phosphate. Acyl phosphate + sn-Glycerol 3-phosphate <=> 1-Acyl-sn-glycerol 3-phosphate + Orthophosphate (R12241, EC 2.3.1.275). Catalysed by acyl phosphate:glycerol-3-phosphate acyltransferase: ABE28_010755.
1,2-Diacyl-sn-glycerol => Phosphatidate. ATP + 1,2-Diacyl-sn-glycerol <=> ADP + Phosphatidate (R02240, EC 2.7.1.107). Catalysed by diacylglycerol kinase (ATP): ABE28_002020, ABE28_001040.
1,2-Diacyl-sn-glycerol => 3-D-Glucosyl-1,2-diacylglycerol. UDP-glucose + 1,2-Diacyl-sn-glycerol <=> UDP + 3-D-Glucosyl-1,2-diacylglycerol (R02689, EC 2.4.1.315). Catalysed by processive 1,2-diacylglycerol beta-glucosyltransferase: ABE28_004765.
3-D-Glucosyl-1,2-diacylglycerol => Diglucosyldiacylglycerol. 3-D-Glucosyl-1,2-diacylglycerol + UDP-glucose <=> Diglucosyldiacylglycerol + UDP (R04377, EC 2.4.1.315). Catalysed by processive 1,2-diacylglycerol beta-glucosyltransferase: ABE28_004765.
Diglucosyldiacylglycerol => Glycerophosphoglycoglycerolipid. Phosphatidylglycerol + Diglucosyldiacylglycerol <=> 1,2-Diacyl-sn-glycerol + Glycerophosphoglycoglycerolipid (R05081, EC 2.7.8.20). Catalysed by lipoteichoic acid synthase: ABE28_021930, ABE28_022580.
alpha-Kojibiosyldiacylglycerol => Glycerophosphoglycoglycerolipid. Phosphatidylglycerol + alpha-Kojibiosyldiacylglycerol <=> 1,2-Diacyl-sn-glycerol + Glycerophosphoglycoglycerolipid (R10849, EC 2.7.8.20). Catalysed by lipoteichoic acid synthase: ABE28_021930, ABE28_022580.
D-Glyceraldehyde <=> D-Glycerate. D-Glyceraldehyde + NAD+ + H2O <=> D-Glycerate + NADH + H+ (R01752, EC 1.2.1.3). Catalysed by aldehyde dehydrogenase (NAD+): ABE28_017555, ABE28_022210, ABE28_002625, ABE28_013555, ABE28_006590, ABE28_005130.
D-Glycerate => 2-Phospho-D-glycerate. D-Glycerate + ATP <=> 2-Phospho-D-glycerate + ADP (R08572, EC 2.7.1.165). Catalysed by glycerate 2-kinase: ABE28_006475.
Acyl-[acyl-carrier protein] => Acyl phosphate. Acyl-[acyl-carrier protein] + Orthophosphate <=> Acyl phosphate + Acyl-carrier protein (R12240, EC 2.3.1.274). Catalysed by phosphate acyltransferase: ABE28_007780.

This pathway is Glycerolipid metabolism - Peribacillus muralis.
KEGG pathway bmur00561
Class: Metabolism > Lipid metabolism
